Pathway: Nucleocytoplasmic transport - Primulina tabacum
KEGG pathway ptab03013
Organism: Primulina tabacum (Eukaryotes > Plants > Eudicots > African violet family)
Projected from a reference pathway through KEGG orthologs, so not all of it need apply to this organism.
Class: Genetic Information Processing > Translation

The exchange of molecules between the nucleus and cytoplasm is mediated through nuclear pore complexes (NPCs) embedded in the nuclear envelope. The NPC is composed of highly conserved, distinct structural modules: the inner pore ring, the cytoplasmic and nuclear rings as well as the cytoplasmic filaments and the nuclear basket. Nuclear transport receptors (e.g. importins and exportins) mediate translocation of cargos through the NPC. Cargo proteins harbouring a nuclear export signal (NES) bind to exportins and Ran-GTP to form an export complex in the nucleoplasm. Nuclear export of bulk mRNA is provided by the non-karyopherin transport proteins TAP-p15 in a Ran-GTP-independent manner. Several EJC factors are known to function in mRNA export.

## Genes
142505073: importin subunit beta-1 [K14293]
142505429: pinin [K13114]
142505449: protein transport protein SEC13 [K14004]
142505477: THO complex subunit 4 [K12881]
142505559: exportin-2 (importin alpha re-exporter) [K18423]
142505865: THO complex subunit 6 [K13175]
142508517: importin-4 [K20221]
142517652: nucleoprotein TPR [K09291]
142517670: nuclear pore complex protein Nup133 [K14300]
142517977: regulator of nonsense transcripts 3 [K14328]
142518047: GTP-binding nuclear protein Ran1B-like [K07936]
142518739: snurportin-1 [K13151]
142518896: regulator of nonsense transcripts 1 [K14326; EC 5.6.2.5, 5.6.2.3]
142519001: mRNA export factor [K14298]
142519912: ATP-dependent RNA helicase [K13025; EC 5.6.2.7]
142519920: transportin-1 [K18752]
142521757: transmembrane protein 33 [K20724]
142522173: THO complex subunit 2 [K12879]
142522555: RNA-binding protein with serine-rich domain 1 [K14325]
142522927: nucleoporin p58/p45 [K14307]
142523117: Ran GTPase-activating protein 1 [K14319]
142523273: nuclear pore complex protein Nup155 [K14312]
142523431: apoptotic chromatin condensation inducer in the nucleus [K12875]
142523842: importin subunit alpha-6/7 [K15042]
142524112: THO complex subunit 5 [K13174]
142524244: ATP-dependent RNA helicase UAP56/SUB2 [K12812; EC 5.6.2.7]
142524321: nuclear cap-binding protein subunit 2 [K12883]
142524407: exportin-1 [K14290]
142524413: exportin-4 [K25203]
142524995: nucleoporin SEH1 [K14299]
142525481: importin subunit beta-1 [K14293]
142525826: importin-11 [K25201]
142526171: THO complex subunit 4 [K12881]
142526608: regulator of nonsense transcripts 3 [K14328]
142527296: regulator of nonsense transcripts 1 [K14326; EC 5.6.2.5, 5.6.2.3]
142527841: transportin-1 [K18752]
142527906: ATP-dependent RNA helicase [K13025; EC 5.6.2.7]
142527935: GTP-binding nuclear protein Ran1B [K07936]
142528228: importin-5 [K20222]
142528728: aladin [K14320]
142528756: nuclear pore complex protein Nup93 [K14309]
142528843: importin subunit alpha-6/7 [K15042]
142529914: importin-11 [K25201]
142530412: exportin-T [K14288]
142530784: importin subunit beta-1 [K14293]
142530853: protein transport protein SEC13 [K14004]
142530876: importin subunit beta-1 [K14293]
142530968: partner of Y14 and mago [K14294]
142531087: ubiquitin-conjugating enzyme E2 I [K10577]
142531230: importin subunit alpha-6/7 [K15042]
142531342: protein transport protein SEC13 [K14004]
142531606: nuclear pore complex protein Nup210 [K14314]
142531863: nuclear pore complex protein Nup53 [K14313]
142532143: nucleoporin SEH1 [K14299]
142532199: exportin-1 [K14290]
142532364: phosphorylated adapter RNA export protein [K14291]
142532366: phosphorylated adapter RNA export protein [K14291]
142532531: importin-9 [K20224]
142532607: ATP-dependent RNA helicase UAP56/SUB2 [K12812; EC 5.6.2.7]
142533017: phosphorylated adapter RNA export protein [K14291]
142533432: importin subunit beta-1 [K14293]
142533454: phosphorylated adapter RNA export protein [K14291]
142534431: apoptotic chromatin condensation inducer in the nucleus [K12875]
142537023: nucleoporin p58/p45 [K14307]
142538217: importin-5 [K20222]
142538932: partner of Y14 and mago [K14294]
142539597: transmembrane protein 33 [K20724]
142539646: ubiquitin-conjugating enzyme E2 I [K10577]
142540001: importin subunit alpha-6/7 [K15042]
142540350: 60S ribosomal export protein NMD3 [K07562]
142540359: protein mago nashi [K12877]
142540404: nuclear pore complex protein Nup88 [K14318]
142540641: nuclear cap-binding protein subunit 1 [K12882]
142540872: transportin-3 [K15436]
142541044: nuclear pore complex protein Nup53 [K14313]
142541151: serine/arginine repetitive matrix protein 1 [K13171]
142541155: nuclear pore complex protein Nup188 [K14311]
142542138: nucleoporin GLE1 [K18723]
142542211: elongation factor 1-alpha-like [K03231]
142542213: elongation factor 1-alpha [K03231]
142542419: nuclear pore complex protein Nup98-Nup96 [K14297]
142542824: THO complex subunit 7 [K13176]
142543024: GTP-binding nuclear protein Ran-3-like [K07936]
142543111: ATP-dependent RNA helicase UAP56/SUB2 [K12812; EC 5.6.2.7]
142543127: RNA-binding protein 8A [K12876]
142543136: elongation factor 1-alpha-like [K03231]
142543142: elongation factor 1-alpha-like [K03231]
142543910: importin-4 [K20221]
142543948: importin-4 [K20221]
142545362: nuclear pore complex protein Nup50 [K14295]
142545398: nuclear pore complex protein Nup98-Nup96 [K14297]
142545778: importin subunit alpha-6/7 [K15042]
142546206: nuclear pore complex protein Nup43 [K14305]
142546302: ATP-dependent RNA helicase DDX19/DBP5 [K18655; EC 5.6.2.7]
142546444: importin subunit beta-1 [K14293]
142546534: THO complex subunit 4 [K12881]
142546718: protein transport protein SEC13 [K14004]
142546762: exportin-2 (importin alpha re-exporter) [K18423]
142546948: importin subunit alpha-6/7 [K15042]
142546995: nuclear pore complex protein Nup160 [K14303]
142547036: pinin [K13114]
142547247: histone deacetylase complex subunit SAP18 [K14324]
142547571: importin-7 [K20223]
142547811: importin subunit alpha-6/7 [K15042]
142548453: nucleoporin-like protein 2 [K14321]
142548716: 60S ribosomal export protein NMD3 [K07562]
142548718: protein mago nashi [K12877]
142548992: elongation factor 1-alpha-like [K03231]
142548997: nuclear cap-binding protein subunit 1 [K12882]
142549317: THO complex subunit 4 [K12881]
142549690: ubiquitin-conjugating enzyme E2 I [K10577]
142549917: transportin-3 [K15436]
142550927: histone deacetylase complex subunit SAP18 [K14324]
142551093: Ran GTPase-activating protein 1 [K14319]
142551094: Ran GTPase-activating protein 1 [K14319]
142551167: importin-7 [K20223]
142551314: nuclear pore complex protein Nup214 [K14317]
142551330: Ran GTPase-activating protein 1 [K14319]
142551793: importin subunit alpha-6/7 [K15042]
142551997: nuclear pore complex protein Nup205 [K14310]
142552162: nuclear pore complex protein Nup98-Nup96 [K14297]
142552195: nuclear pore complex protein Nup50 [K14295]
142552345: nuclear pore complex protein Nup62 [K14306]
142552352: phosphorylated adapter RNA export protein [K14291]
142552582: nuclear pore complex protein Nup54 [K14308]
142553302: nucleoporin NDC1 [K14315]
142553461: THO complex subunit 4 [K12881]
142553679: nuclear pore complex protein Nup107 [K14301]
142553740: THO complex subunit 1 [K12878]
142553829: exportin-5 [K14289]
142553852: exportin-7 [K18460]
142553928: nuclear pore complex protein Nup98-Nup96 [K14297]
142555217: RNA-binding protein 8A [K12876]
142555237: ubiquitin-conjugating enzyme E2 I [K10577]
142555409: ATP-dependent RNA helicase UAP56/SUB2 [K12812; EC 5.6.2.7]
142555487: nuclear pore complex protein Nup85 [K14304]
142555533: GTP-binding nuclear protein Ran-3 [K07936]
142555716: THO complex subunit 7 [K13176]
142555801: THO complex subunit 3 [K12880]
142556090: nuclear pore complex protein Nup98-Nup96 [K14297]
142556113: regulator of nonsense transcripts 2 [K14327]
142556267: elongation factor 1-alpha-like [K03231]
142556268: elongation factor 1-alpha-like [K03231]
142556349: nucleoporin GLE1 [K18723]
142556350: ubiquitin-conjugating enzyme E2 I [K10577]

## Related pathways
mRNA surveillance pathway
